Macrophage-stimulating protein (MSP) signaling
Pan troglodytes pathway, WikiPathways WP5353
This pathway was inferred from Homo sapiens pathway WP5353.gpml (WP5353_r134870) with a 91.0% conversion rate.
Classified as: breast cancer pathway; cancer pathway; ovarian disease; prostate cancer; ovarian cancer; endometrial cancer; osteoblast; breast cancer

A network map of macrophage-stimulating protein (MSP) signaling

Steps of the pathway (the order is not curated; it follows the arrows of the diagram):
1. MST1R {Y1353, Y1360} -> PIK3R1 {P}
2. MST1R {Y1353, Y1360} -> PLCG1 {P}
3. MST1R {Y1353, Y1360} -> SHC1 {P}
4. MST1R {Y1353, Y1360} -> GRB2 {P}
5. MST1 is linked to none
6. MST1R {Y1238, Y1239} -> PIK3R1
7. MST1R {Y1238, Y1239} -> SRC {Y419} (dashed line)
8. MST1R {Y1238, Y1239} -> RAF1 {S338} (dashed line)
9. MST1R {Y1238, Y1239} -> PLCG1 {Y783} (dashed line)
10. MST1R {Y1238, Y1239} -> PRKCB {S661} + NDRG1 {T346} + HSPB1 {S82} (dashed line)
11. MST1R {Y1238, Y1239} -> RPS6KA1 {T573} + ELK1 {S383} (dashed line)
12. MST1R {Y1238, Y1239} drives transcription or translation of (COL4A1, PDCD4) (dashed line)
13. PIK3R1 -> AKT1 {T308, S473} (dashed line)
14. AKT1 {T308, S473} -> MTOR {S2448} (dashed line)
15. MTOR {S2448} -> RPS6KB1 {T412} (dashed line)
16. RPS6KB1 {T412} -> PDCD4 {S457} (dashed line)
17. RPS6KB1 {T412} -> RPS6 {S240, S244, S236, S235} (dashed line)
18. RAF1 {S338} -> MAPK1 {T185, Y187} (dashed line)
19. MST1R -> PDPK1 {S241} (dashed line)
20. MST1R -> AKT1 {T308, S473} (dashed line)
21. MST1R -> SMAD2 {S467, S465} (dashed line)
22. MST1R drives transcription or translation of (ZEB1, SNAI2, ZEB2) (dashed line)
23. MST1R drives transcription or translation of (MMP9, IL1B, TNF)
24. MST1R drives transcription or translation of (IL10, MMP9, IL1B, MST1R)
25. MST1R -> extracellular region (dashed line)
26. MST1R -> Superoxide production (dashed line)
27. MST1R -> NFKB1 (dashed line)
28. NFKB1 -> NFKB1 (dashed line)
29. MST1R {Y1239, Y1238} -> PIK3R1
30. MST1R {Y1239, Y1238} -> RAF1 {S338} (dashed line)
31. MST1R {Y1239, Y1238} drives transcription or translation of DUSP4 (dashed line)
32. PIK3R1 -> AKT1 {S473, T308} (dashed line)
33. AKT1 {S473, T308} -> RPS6 {S236, S235, S244, S240} (dashed line)
34. MST1R -> AKT1 {P} (dashed line)
35. MST1R -> MAPK1 {P} (dashed line)
36. MST1R -> MAPK14 {P} (dashed line)
37. MST1R -> STAT3 {P} (dashed line)
38. MST1R drives transcription or translation of IFNB1 (dashed line)
39. MST1R drives transcription or translation of (IL6, CXCL2, CXCL10) (dashed line)
40. MST1R -> MAPK8 {P} (dashed line)
41. MST1R -> STAT1 {P} (dashed line)
42. MAPK3 {P} drives transcription or translation of (SOCS1, SOCS3) (dashed line)
43. SMAD3 {S423, S425} drives transcription or translation of (CDH2, CDH1) (dashed line)
44. MAPK3 {P} drives transcription or translation of (EGR1, FOS, NR4A1, DUSP1, DUSP6) (dashed line)
45. SMAD3 {Y705} drives transcription or translation of (SOCS1, SOCS3) (dashed line)
46. CY <-> NU
47. none is linked to Ligand
48. WNT10B is linked to none
49. FZD1 -> CTNNB1 (dashed line)
50. CTNNB1 -> CTNNB1 (dashed line)
51. MST1R {P} -> GAB1 {Y627} (dashed line)
52. GAB1 {Y627} -> SRC {Y419} (dashed line)
53. GAB1 {Y627} drives transcription or translation of (CLDN5, OCLN, TJP1) (dashed line)
54. SRC {Y419} -> CTNNB1 (dashed line)
55. MST1R -> MAPK1 {T185, Y187} (dashed line)
56. MST1R -> CTNNB1 (dashed line)
57. MST1R -> SRC {Y419} (dashed line)
58. MST1R -> SMAD2 {S465, S467} (dashed line)
59. MST1R drives transcription or translation of SMAD6 (dashed line)
60. SRC {Y419} drives transcription or translation of (IGF1R, FGFR1, FLT1, KDR, PDGFRA, PDGFRB) (dashed line)
61. SRC {Y419} drives transcription or translation of (CDH2, VIM, TGFB1, ACTA2, FN1, CDH1) (dashed line)
62. MST1R -> ABL1 {P}
63. MST1R -> AKT1 (dashed line)
64. MST1R -> MAPK1 {Y187, T185} (dashed line; PMID 23542172)
65. MST1R drives transcription or translation of CLDN1 (dashed line; PMID 18204077)
66. ABL1 {P} -> CRKL {Y207}
67. ABL1 {P} -> PCNA {Y211} (dashed line; PMID 23542172)
68. AKT1 -> AKT1 {P} (dashed line)
69. AKT1 {P} drives transcription or translation of MST1R (dashed line)
70. MST1R -> MAPK1 {Y187, T185} (dashed line)
71. MST1R -> SMAD1 {S463, S465} (dashed line)
72. MST1R drives transcription or translation of IBSP (dashed line)
73. MST1R -> AKT1 {S473} (dashed line)
74. MST1R -> PRKAA2 {T172, P} (dashed line)
75. PRKAA2 {T172, P} -> ACACA {P} (dashed line)
76. PRKAA2 {T172, P} drives transcription or translation of NR0B2 (dashed line; PMID 19720831)
77. ACACA {P} drives transcription or translation of (KLK15, CPT1A, PPARGC1A) (dashed line)
78. MAPK3 {Y204, T202} drives transcription or translation of DEK (dashed line)
79. DEK drives transcription or translation of WNT10B
80. WNT10B -> WNT10B (dashed line)
81. MAPK3 {T202, Y204} drives transcription or translation of (SLPI, BGLAP, SP7) (dashed line)
82. EC <-> CY (dashed line)
83. CY <-> NU (dashed line)
84. MST1R {Y1353, Y1360} -> MAPK1 {P} (dashed line)
85. MST1R {Y1353, Y1360} -> MAPK8 {P} (dashed line)
86. MST1R -> PI3K (dashed line)
87. MST1R -> SRC (dashed line)
88. MST1R -> MAP2K1 (dashed line)
89. MST1R -> PTK2 (dashed line)
90. MST1R -| PARP1 {PC} (dashed line)
91. PI3K -> AKT1 (dashed line)
92. MST1R -> TP53 {S392, S15, S46} + JUN {P} (dashed line)
93. AKT1 {T308, S473} -> MTOR {P} (dashed line)
94. MTOR {P} -> RPS6KB1 {T412, S447, T444} (dashed line)
95. MST1R drives transcription or translation of (CXCL5, CXCL1, VEGFA) (dashed line)
96. MST1R -> RPS6KA3 (dashed line)
97. RPS6KA3 drives transcription or translation of (CDH1, VIM) (dashed line)
98. MST1R -> SMAD9 {S465, S467} (dashed line)
99. MST1R drives transcription or translation of (ZEB2, VIM, CDH1) (dashed line)
100. AKT1 {S473} -> GSK3B {S9} (dashed line)
101. GSK3B {S9} -> CTNNB1 (dashed line)
102. CTNNB1 drives transcription or translation of SIX1 (dashed line)
103. SIX1 drives transcription or translation of (SLC2A1, LDHA, HK2) (dashed line)
104. MAPK3 {T202, Y204} drives transcription or translation of CDH1 (dashed line)
105. MAP2K2 -> MAPK1 (dashed line)
106. MAPK3 {P} -> RPS6KA4 {P} (dashed line)
107. MAPK3 {P} -> RPS6KA5 {P} (dashed line)
108. MAPK3 -> MAPK1 (dashed line)
109. RELA drives transcription or translation of CXCL8 (dashed line)
110. MST1R <=> ITGB1
111. MST1R -> PTK2 {Y397} (dashed line)
112. CY -> NU
113. NU -> CY
114. MST1R {pY} -> PTEN {S380}
115. MST1R {pY} -> MAPK1 {Y187, T185} (dashed line)
116. PTEN {S380} -> MST1R {pY}
117. PTEN {S380} -> AKT1 {S473} (dashed line)
118. AKT1 {S473} -> MTOR {S2448} (dashed line)

Also drawn, without a connecting line: TNF [extracellular region]; IL10 [extracellular region]; CCL2 [extracellular region]; IL1B [extracellular region]; CSF2 [extracellular region]; CSF3 [extracellular region]; MAPK9 {P}; MAPK3 {Y204, T202}; MAPK3 {T202, Y204}; MMP9; IL10; EGR1; IL6; IL1B; SOCS1; FOS; CXCL2; TNF; SOCS3; NR4A1; CXCL10; MST1R; DUSP1; ZEB2; CDH1; SNAI2; CDH2; DUSP6; ZEB1; COL4A1; PDCD4; MAPK3 {P}; SMAD3 {S423, S425}; SMAD5 {S463, S465}; SMAD9 {S465, S467}; CLDN5; OCLN; TJP1; IGF1R; SLPI; KLK15; FGFR1; VIM; BGLAP; CPT1A; SP7; FLT1; TGFB1; PPARGC1A; KDR; ACTA2; PDGFRA; FN1; PDGFRB; Gastric cancer; Mesothelioma; Pancreatic cancer; Prostate cancer; Endometrial cancer; SMAD5 {S465, S463}; CXCL5; CXCL1; LDHA; HK2; VEGFA; SLC2A1

Gene products (111): MST1, MAPK1, MST1R, MAPK3, SRC, PLCG1, AKT1, MTOR, RPS6KB1, PDCD4, RPS6KA1, RPS6, COL4A1, PCNA, ABL1, WNT10B, DEK, FZD1, CTNNB1, CLDN1, SMAD2, SMAD3, PDPK1, ZEB1, SNAI2, ZEB2, CDH2, CDH1, RPS6KA3, VIM, PTEN, GSK3B, SLC2A1, LDHA, HK2, SMAD9, SMAD5, SMAD1, JUN, RPS6KA4, TP53, RPS6KA5, SLPI, BGLAP, IBSP, SP7, IL10, MMP9, IL1B, TNF, PRKAA2, ACACA, KLK15, CPT1A, PPARGC1A, PTK2, ACTA2, NFKB1, MAPK8, MAPK9, MAPK14, SMAD6, IGF1R, FGFR1, FLT1, KDR, PDGFRA, PDGFRB, TGFB1, FN1, STAT1, SOCS1, SOCS3, NR0B2, STAT3, EGR1, FOS, NR4A1, DUSP1, DUSP6, IL6, CXCL2, CXCL10, GAB1, CLDN5, OCLN, TJP1, PIK3R1, SHC1, GRB2, PRKCB, HSPB1, RAF1, NDRG1, ELK1, DUSP4, CRKL, RELA, CXCL8, CXCL5, CXCL1, VEGFA, SIX1, MAP2K1, MAP2K2, PARP1, ITGB1, CSF2, CCL2, CSF3, IFNB1

Diagram labels: Inflammation and innate immunity; Ovarian cancer; Breast cancer; Cytokine secretion from FVB and C57Bl6 mice peritoneal macrophages; sf-RON overexpression; RON overexpression; Cytokine secretion in healthy smoker alveolar macrophages and MDMs; TGF-beta pathway; In healthy smoker alveolar macrophages and MDMs; MDM Cells; Differentiated U937 Cells; Regulation of M1/M2 macrophage phenotype; Ant-inflammatory response in human monocytoid cells; In primary and metastatic tumors and ER+ cells and HCC-1143 cells; Cigarette smoke toxicity; Regulation of IFN-gamma signaling; Cancer initiation, progression & EMT; Inhibitory effects on systemic innate immunity; Cancer metastasis; Osteoblast differentiation; Blood brain barrier; In T47D cells; Cell Migration; Genetically susceptible MSP variant (p.R703C) to Crohn's disease and ulcerative colitis; Kidney fibrosis & Epithelial-mesenchymal transition; Preservation of blood brain barrier integrity in intracerebral hemorrhage; Cell proliferation, invasion & metastasis; Regulation of non-alcoholic steatohepatitis; Regulation of hepatic gluconegenesis; Other types of cancers; Cell cycle regulation; RON Overexpression; Epithelial-mesenchymal transition; Cell adhesion / motility; DU145 & PC-3 cells; Cell proliferation & anti-apoptosis; Regulation of tumor angiogenesis; Cell proliferation & glucose metabolism; Cell proliferation, migration, invasion & EMT
Literature for components:
- MST1: PMID 30456298
- MAPK1 {T185, Y187}: PMID 30456298
- MST1R {Y1238, Y1239}: PMID 30456298
- MAPK3 {Y204, T202}: PMID 30456298
- SRC {Y419}: PMID 30456298
- PLCG1 {Y783}: PMID 30456298
- AKT1 {T308, S473}: PMID 30456298
- MTOR {S2448}: PMID 30456298
- RPS6KB1 {T412}: PMID 30456298
- PDCD4 {S457}: PMID 30456298
- RPS6KA1 {T573}: PMID 30456298
- RPS6 {S240, S244, S236, S235}: PMID 30456298
- COL4A1: PMID 30456298
- MST1: PMID 23542172, 18204077, 24388747
- MST1R: PMID 23542172, 18204077, 24388747
- PCNA {Y211}: PMID 23542172
- ABL1 {P}: PMID 23542172
- AKT1 {P}: PMID 24388747
- MST1R: PMID 24388747
- MST1R: PMID 24954505
- MST1: PMID 24954505
- WNT10B: PMID 24954505
- DEK: PMID 24954505
- FZD1: PMID 24954505
- CTNNB1: PMID 24954505
- CLDN1: PMID 18204077
- MST1: PMID 21619683
- MST1R: PMID 21619683
- MST1R: PMID 27551332
- SMAD2 {S467, S465}: PMID 27551332
- SMAD3 {S423, S425}: PMID 27551332
- PDPK1 {S241}: PMID 27551332
- AKT1 {T308, S473}: PMID 27551332
- ZEB1: PMID 27551332
- SNAI2: PMID 27551332
- ZEB2: PMID 27551332
- CDH2: PMID 27551332
- CDH1: PMID 27551332
- RPS6KA3: PMID 21619683
- CDH1: PMID 21619683
- VIM: PMID 21619683
- MST1R {pY}: PMID 28388571
- PTEN {S380}: PMID 28388571
- MTOR {S2448}: PMID 28388571
- AKT1 {S473}: PMID 28388571
- MAPK1 {Y187, T185}: PMID 28388571
- MAPK3 {Y204, T202}: PMID 28388571
- MST1R: PMID 19838218
- MST1R: PMID 32399910
- AKT1 {S473}: PMID 32399910
- GSK3B {S9}: PMID 32399910
- CTNNB1: PMID 32399910
- SLC2A1: PMID 32399910
- LDHA: PMID 32399910
- HK2: PMID 32399910
- MST1R: PMID 34712728
- SMAD9 {S465, S467}: PMID 34712728
- SMAD5 {S465, S463}: PMID 34712728
- SMAD1 {S463, S465}: PMID 34712728
- ZEB2: PMID 34712728
- VIM: PMID 34712728
- CDH1: PMID 34712728
- MST1: PMID 30863365
- MST1R: PMID 30863365
- AKT1 {T308, S473}: PMID 30863365
- MTOR {P}: PMID 30863365
- RPS6KB1 {T412, S447, T444}: PMID 30863365
- JUN {P}: PMID 30863365
- MAPK3 {P}: PMID 30863365
- MAPK1 {P}: PMID 30863365
- RPS6KA4 {P}: PMID 30863365
- TP53 {S392, S15, S46}: PMID 30863365
- RPS6KA5 {P}: PMID 30863365
- MST1: PMID 33317230
- MST1R: PMID 33317230
- MAPK1 {Y187, T185}: PMID 33317230
- MAPK3 {T202, Y204}: PMID 33317230
- SMAD1 {S463, S465}: PMID 33317230
- SMAD5 {S463, S465}: PMID 33317230
- SMAD9 {S465, S467}: PMID 33317230
- SLPI: PMID 33317230
- BGLAP: PMID 33317230
- IBSP: PMID 33317230
- SP7: PMID 33317230
- MST1: PMID 24409221
- MST1R: PMID 24409221
- AKT1 {S473}: PMID 24409221
- MST1: PMID 15929040
- MST1R: PMID 15929040
- IL10: PMID 15929040
- MMP9: PMID 15929040
- IL1B: PMID 15929040
- TNF: PMID 15929040
- MST1: PMID 27609031
- MST1R: PMID 27609031
- PRKAA2 {T172, P}: PMID 27609031, 19720831
- ACACA {P}: PMID 27609031
- KLK15: PMID 27609031
- CPT1A: PMID 27609031
- PPARGC1A: PMID 27609031
- MST1: PMID 10688668
- MST1R: PMID 10688668
- PTK2: PMID 10688668
- AKT1: PMID 10688668
- SRC: PMID 10688668
- MAPK3: PMID 10688668
- MST1: PMID 16633352
- MST1R: PMID 17588532
- MAPK1 {Y187, T185}: PMID 17588532
- MAPK3 {T202, Y204}: PMID 17588532
- CDH1: PMID 17588532
- ACTA2: PMID 17588532
- MST1R: PMID 16633352
- NFKB1: PMID 16633352
- TNF: PMID 16633352
- IL1B: PMID 16633352
- IL10: PMID 16633352
- MST1R: PMID 31690042
- SRC {Y419}: PMID 31690042
- SMAD2 {S465, S467}: PMID 31690042
- SMAD3 {S423, S425}: PMID 31690042
- MAPK1 {P}: PMID 31690042
- MAPK3 {P}: PMID 31690042
- MAPK8 {P}: PMID 31690042
- MAPK9 {P}: PMID 31690042
- MAPK14 {P}: PMID 31690042
- SMAD6: PMID 31690042
- IGF1R: PMID 31690042
- FGFR1: PMID 31690042
- FLT1: PMID 31690042
- KDR: PMID 31690042
- PDGFRA: PMID 31690042
- PDGFRB: PMID 31690042
- CDH2: PMID 31690042
- VIM: PMID 31690042
- TGFB1: PMID 31690042
- ACTA2: PMID 31690042
- FN1: PMID 31690042
- CDH1: PMID 31690042
- MST1: PMID 18684919
- MST1R: PMID 18684919
- SMAD3 {Y705}: PMID 18684919
- STAT1 {P}: PMID 18684919
- MAPK1 {P}: PMID 18684919
- MAPK3 {P}: PMID 18684919
- MAPK8 {P}: PMID 18684919
- MAPK9 {P}: PMID 18684919
- MAPK14 {P}: PMID 18684919
- SOCS1: PMID 18684919
- SOCS3: PMID 18684919
- NR0B2: PMID 19720831
- MST1: PMID 10222149
- MST1R: PMID 10222149
- PTK2 {Y397}: PMID 10222149
- MST1R: PMID 23817579
- STAT3 {P}: PMID 23817579
- AKT1 {P}: PMID 23817579
- MAPK1 {P}: PMID 23817579
- MAPK3 {P}: PMID 23817579
- MAPK14 {P}: PMID 23817579
- EGR1: PMID 23817579
- FOS: PMID 23817579
- NR4A1: PMID 23817579
- DUSP1: PMID 23817579
- DUSP6: PMID 23817579
- IL6: PMID 23817579
- CXCL2: PMID 23817579
- CXCL10: PMID 23817579
- MST1: PMID 30380151
- MST1R {P}: PMID 30380151
- GAB1 {Y627}: PMID 30380151
- CTNNB1: PMID 30380151
- CLDN5: PMID 30380151
- OCLN: PMID 30380151
- TJP1: PMID 30380151
- MST1: PMID 8918464
- MST1R {Y1353, Y1360}: PMID 8918464
- MAPK1 {P}: PMID 8918464
- MAPK8 {P}: PMID 8918464
- PLCG1 {P}: PMID 8918464
- PIK3R1 {P}: PMID 8918464
- SHC1 {P}: PMID 8918464
- GRB2 {P}: PMID 8918464
- PRKCB {S661}: PMID 30456298
- HSPB1 {S82}: PMID 30456298
- RAF1 {S338}: PMID 30456298
- NDRG1 {T346}: PMID 30456298
- ELK1 {S383}: PMID 30456298
- DUSP4: PMID 30456298
- MST1R {Y1239, Y1238}: PMID 30456298
- PIK3R1: PMID 30456298
- AKT1 {S473, T308}: PMID 30456298
- RPS6 {S236, S235, S244, S240}: PMID 30456298
- MAPK3 {T202, Y204}: PMID 30456298
- PDCD4: PMID 30456298
- MAPK1 {T185, Y187}: PMID 24954505
- MAPK3 {Y204, T202}: PMID 24954505
- MAPK1 {Y187, T185}: PMID 23542172
- MAPK3 {T202, Y204}: PMID 23542172
- CRKL {Y207}: PMID 23542172
- AKT1: PMID 24388747
- NFKB1: PMID 19838218
- RELA: PMID 19838218
- CXCL8: PMID 19838218
- CXCL5: PMID 19838218
- CXCL1: PMID 19838218
- VEGFA: PMID 19838218
- SIX1: PMID 32399910
- SRC {Y419}: PMID 30380151
- MAP2K1: PMID 10688668
- MAPK1: PMID 10688668
- MAP2K2: PMID 10688668
- PARP1 {PC}: PMID 10688668
- ITGB1: PMID 10222149
- IL10: PMID 23817579
- CSF2: PMID 23817579
- CCL2: PMID 23817579
- CSF3: PMID 23817579
- IFNB1: PMID 23817579
References:
- Gunella G et al. (2006) Macrophage-stimulating protein differently affects human alveolar macrophages from smoker and non-smoker patients: evaluation of respiratory burst, cytokine release andNF-kappaB pathway. Br J Pharmacol. PMID 16633352
- Ganesan R et al. (2011) Proteolytic activation of pro-macrophage-stimulating protein by hepsin. Mol Cancer Res. PMID 21875933
- Zhang K et al. (2008) Activation of RON differentially regulates claudin expression and localization: role of claudin-1 in RON-mediated epithelial cell motility. Carcinogenesis. PMID 18204077
- Yu Q et al. (2021) RON Mediates Tumor-Promoting Effects in Endometrial Adenocarcinoma. Biomed Res Int. PMID 34712728
- Kauder SE et al. (2013) Functional consequences of the macrophage stimulating protein 689C inflammatory bowel disease risk allele. PLoS One. PMID 24409221
- Wilson CB et al. (2008) The RON receptor tyrosine kinase regulates IFN-gamma production and responses in innate immunity. J Immunol. PMID 18684919
- Lu T et al. (2019) Macrophage stimulating protein preserves blood brain barrier integrity after intracerebral hemorrhage through recepteur d'origine nantais dependent GAB1/Src/β-catenin pathway activation in a mouse model. J Neurochem. PMID 30380151
- Wei X et al. (2005) Altered exon usage in the juxtamembrane domain of mouse and human RON regulates receptor activity and signaling specificity. J Biol Chem. PMID 16166096
- Jeong BC et al. (2020) Macrophage-Stimulating Protein Enhances Osteoblastic Differentiation via the Recepteur d'Origine Nantais Receptor and Extracellular Signal-Regulated Kinase Signaling Pathway. J Bone Metab. PMID 33317230
- Moxley KM et al. (2016) Short-form Ron is a novel determinant of ovarian cancer initiation and progression. Genes Cancer. PMID 27551332
- Ma Q et al. (2011) Ribosomal protein S6 kinase (RSK)-2 as a central effector molecule in RON receptor tyrosine kinase mediated epithelial to mesenchymal transition induced by macrophage-stimulating protein. Mol Cancer. PMID 21619683
- Chanda D et al. (2009) Hepatocyte growth factor family negatively regulates hepatic gluconeogenesis via induction of orphan nuclear receptor small heterodimer partner in primary hepatocytes. J Biol Chem. PMID 19720831
- Cunha S et al. (2014) The RON receptor tyrosine kinase promotes metastasis by triggering MBD4-dependent DNA methylation reprogramming. Cell Rep. PMID 24388747
- Zhao H et al. (2014) The Ron receptor tyrosine kinase activates c-Abl to promote cell proliferation through tyrosine phosphorylation of PCNA in breast cancer. Oncogene. PMID 23542172
- Privette Vinnedge LM et al. (2015) The DEK oncogene promotes cellular proliferation through paracrine Wnt signaling in Ron receptor-positive breast cancers. Oncogene. PMID 24954505
- Iwama A et al. (1996) STK/RON receptor tyrosine kinase mediates both apoptotic and growth signals via the multifunctional docking site conserved among the HGF receptor family. EMBO J. PMID 8918464
- Thobe MN et al. (2010) The Ron receptor tyrosine kinase positively regulates angiogenic chemokine production in prostate cancer cells. Oncogene. PMID 19838218
- Côté M et al. (2007) Human RON receptor tyrosine kinase induces complete epithelial-to-mesenchymal transition but causes cellular senescence. Biochem Biophys Res Commun. PMID 17588532
- Chanda D et al. (2016) MSP is a negative regulator of inflammation and lipogenesis in ex vivo models of non-alcoholic steatohepatitis. Exp Mol Med. PMID 27609031
- Park JS et al. (2019) RON Receptor Tyrosine Kinase Regulates Epithelial Mesenchymal Transition and the Expression of Pro-Fibrotic Markers via Src/Smad Signaling in HK-2 and NRK49F Cells. Int J Mol Sci. PMID 31690042
- Baird AM et al. (2019) When RON MET TAM in Mesothelioma: All Druggable for One, and One Drug for All? Front Endocrinol (Lausanne). PMID 30863365
- Chaudhuri A et al. (2013) Host genetic background impacts modulation of the TLR4 pathway by RON in tissue-associated macrophages. Immunol Cell Biol. PMID 23817579
- Tsutsui S et al. (2005) RON-regulated innate immunity is protective in an animal model of multiple sclerosis. Ann Neurol. PMID 15929040
- Danilkovitch A et al. (2000) Two independent signaling pathways mediate the antiapoptotic action of macrophage-stimulating protein on epithelial cells. Mol Cell Biol. PMID 10688668
- Zhang J et al. (2019) Overexpression of macrophage stimulating 1 enhances the anti-tumor effects of IL-24 in esophageal cancer via inhibiting ERK-Mfn2 signaling-dependent mitophagy. Biomed Pharmacother. PMID 30981108
- Santoro MM et al. (2003) Protein phosphatase 1 binds to phospho-Ser-1394 of the macrophage-stimulating protein receptor. Biochem J. PMID 14505491
- Faham N et al. (2018) mTORC1 is a key mediator of RON-dependent breast cancer metastasis with therapeutic potential. NPJ Breast Cancer. PMID 30456298
- Ling Y et al. (2017) A novel RON splice variant lacking exon 2 activates the PI3K/AKT pathway via PTEN phosphorylation in colorectal carcinoma cells. Oncotarget. PMID 28388571
- Danilkovitch A et al. (1999) Macrophage stimulating protein-induced epithelial cell adhesion is mediated by a PI3-K-dependent, but FAK-independent mechanism. Exp Cell Res. PMID 10222149
- Wang Z et al. (2021) Short-form RON (sf-RON) enhances glucose metabolism to promote cell proliferation via activating β-catenin/SIX1 signaling pathway in gastric cancer. Cell Biol Toxicol. PMID 32399910